Organism: Brassica oleracea
Source: PlantRegMap (part 1 of 2)

Genes with the motif in their promoter (2625):
LOC106292166, LOC106292189, LOC106292196, LOC106292202, LOC106292212, LOC106292249, LOC106292306, LOC106292339, LOC106292347, LOC106292404, LOC106292433, LOC106292443, LOC106292446, LOC106292450, LOC106292473, LOC106292478, LOC106292510, LOC106292511, LOC106292534, LOC106292543, LOC106292563, LOC106292605, LOC106292624, LOC106292659, LOC106292705,
LOC106292756, LOC106292768, LOC106292775, LOC106292781, LOC106292782, LOC106292785, LOC106292791, LOC106292804, LOC106292807, LOC106292820, LOC106292838, LOC106292846, LOC106292856, LOC106292863, LOC106292878, LOC106292898, LOC106292899, LOC106292921, LOC106292924, LOC106292929, LOC106292964, LOC106292968, LOC106292985, LOC106292990, LOC106293000,
LOC106293003, LOC106293031, LOC106293034, LOC106293043, LOC106293057, LOC106293076, LOC106293128, LOC106293155, LOC106293158, LOC106293186, LOC106293208, LOC106293218, LOC106293226, LOC106293249, LOC106293256, LOC106293274, LOC106293277, LOC106293286, LOC106293296, LOC106293358, LOC106293372, LOC106293373, LOC106293384, LOC106293409, LOC106293414,
LOC106293478, LOC106293481, LOC106293495, LOC106293522, LOC106293528, LOC106293573, LOC106293589, LOC106293612, LOC106293624, LOC106293725, LOC106293780, LOC106293793, LOC106293806, LOC106293840, LOC106293846, LOC106293860, LOC106293891, LOC106293902, LOC106293924, LOC106293934, LOC106293937, LOC106293938, LOC106293941, LOC106294009, LOC106294062,
LOC106294072, LOC106294074, LOC106294091, LOC106294098, LOC106294104, LOC106294130, LOC106294136, LOC106294175, LOC106294180, LOC106294195, LOC106294211, LOC106294220, LOC106294241, LOC106294243, LOC106294292, LOC106294318, LOC106294327, LOC106294352, LOC106294357, LOC106294366, LOC106294375, LOC106294402, LOC106294429, LOC106294460, LOC106294472,
LOC106294479, LOC106294481, LOC106294488, LOC106294489, LOC106294491, LOC106294504, LOC106294507, LOC106294520, LOC106294543, LOC106294544, LOC106294564, LOC106294587, LOC106294593, LOC106294609, LOC106294617, LOC106294637, LOC106294644, LOC106294647, LOC106294657, LOC106294698, LOC106294719, LOC106294720, LOC106294753, LOC106294755, LOC106294764,
LOC106294765, LOC106294784, LOC106294855, LOC106294873, LOC106294889, LOC106294940, LOC106294957, LOC106294966, LOC106294970, LOC106294980, LOC106295010, LOC106295059, LOC106295113, LOC106295123, LOC106295131, LOC106295160, LOC106295181, LOC106295195, LOC106295211, LOC106295234, LOC106295244, LOC106295246, LOC106295262, LOC106295270, LOC106295282,
LOC106295283, LOC106295329, LOC106295373, LOC106295381, LOC106295391, LOC106295413, LOC106295427, LOC106295433, LOC106295464, LOC106295513, LOC106295553, LOC106295569, LOC106295617, LOC106295622, LOC106295655, LOC106295725, LOC106295738, LOC106295760, LOC106295765, LOC106295791, LOC106295813, LOC106295835, LOC106295849, LOC106295857, LOC106295870,
LOC106295875, LOC106295880, LOC106295884, LOC106295905, LOC106295912, LOC106295929, LOC106296015, LOC106296064, LOC106296069, LOC106296071, LOC106296077, LOC106296080, LOC106296181, LOC106296219, LOC106296233, LOC106296254, LOC106296255, LOC106296286, LOC106296314, LOC106296318, LOC106296332, LOC106296333, LOC106296344, LOC106296357, LOC106296399,
LOC106296403, LOC106296412, LOC106296425, LOC106296435, LOC106296449, LOC106296463, LOC106296468, LOC106296489, LOC106296491, LOC106296508, LOC106296552, LOC106296559, LOC106296577, LOC106296578, LOC106296580, LOC106296588, LOC106296601, LOC106296603, LOC106296631, LOC106296662, LOC106296663, LOC106296706, LOC106296814, LOC106296820, LOC106296826,
LOC106296843, LOC106296855, LOC106296856, LOC106296863, LOC106296869, LOC106296875, LOC106296881, LOC106296889, LOC106296901, LOC106296965, LOC106296970, LOC106296991, LOC106297002, LOC106297010, LOC106297014, LOC106297083, LOC106297099, LOC106297130, LOC106297132, LOC106297171, LOC106297214, LOC106297243, LOC106297254, LOC106297320, LOC106297331,
LOC106297334, LOC106297349, LOC106297352, LOC106297417, LOC106297465, LOC106297474, LOC106297510, LOC106297545, LOC106297547, LOC106297550, LOC106297555, LOC106297589, LOC106297637, LOC106297653, LOC106297677, LOC106297685, LOC106297702, LOC106297716, LOC106297717, LOC106297753, LOC106297766, LOC106297767, LOC106297768, LOC106297780, LOC106297786,
LOC106297788, LOC106297827, LOC106297854, LOC106297867, LOC106297869, LOC106297908, LOC106297918, LOC106297919, LOC106297957, LOC106297974, LOC106297987, LOC106297992, LOC106297997, LOC106297998, LOC106298015, LOC106298026, LOC106298045, LOC106298050, LOC106298056, LOC106298080, LOC106298123, LOC106298167, LOC106298170, LOC106298178, LOC106298194,
LOC106298204, LOC106298249, LOC106298274, LOC106298286, LOC106298298, LOC106298304, LOC106298407, LOC106298505, LOC106298527, LOC106298537, LOC106298573, LOC106298587, LOC106298591, LOC106298618, LOC106298695, LOC106298719, LOC106298773, LOC106298783, LOC106298841, LOC106298842, LOC106298843, LOC106298845, LOC106298917, LOC106298959, LOC106298981,
LOC106299036, LOC106299042, LOC106299055, LOC106299070, LOC106299099, LOC106299136, LOC106299166, LOC106299175, LOC106299177, LOC106299317, LOC106299318, LOC106299329, LOC106299339, LOC106299348, LOC106299391, LOC106299401, LOC106299415, LOC106299417, LOC106299467, LOC106299493, LOC106299506, LOC106299564, LOC106299571, LOC106299572, LOC106299643,
LOC106299682, LOC106299685, LOC106299690, LOC106299696, LOC106299741, LOC106299770, LOC106299777, LOC106299784, LOC106299795, LOC106299811, LOC106299843, LOC106299872, LOC106299916, LOC106299917, LOC106299957, LOC106299994, LOC106300016, LOC106300019, LOC106300023, LOC106300036, LOC106300063, LOC106300080, LOC106300096, LOC106300117, LOC106300121,
LOC106300164, LOC106300165, LOC106300179, LOC106300187, LOC106300214, LOC106300216, LOC106300217, LOC106300223, LOC106300239, LOC106300241, LOC106300248, LOC106300254, LOC106300260, LOC106300282, LOC106300305, LOC106300319, LOC106300338, LOC106300361, LOC106300372, LOC106300384, LOC106300387, LOC106300420, LOC106300454, LOC106300455, LOC106300457,
LOC106300460, LOC106300497, LOC106300506, LOC106300507, LOC106300523, LOC106300529, LOC106300531, LOC106300540, LOC106300544, LOC106300576, LOC106300580, LOC106300586, LOC106300609, LOC106300677, LOC106300739, LOC106300740, LOC106300749, LOC106300759, LOC106300761, LOC106300798, LOC106300808, LOC106300876, LOC106300882, LOC106300899, LOC106300904,
LOC106300908, LOC106300929, LOC106300930, LOC106300953, LOC106300982, LOC106301012, LOC106301099, LOC106301113, LOC106301131, LOC106301140, LOC106301148, LOC106301161, LOC106301166, LOC106301216, LOC106301241, LOC106301245, LOC106301251, LOC106301253, LOC106301281, LOC106301341, LOC106301342, LOC106301346, LOC106301374, LOC106301389, LOC106301406,
LOC106301430, LOC106301441, LOC106301467, LOC106301474, LOC106301484, LOC106301514, LOC106301533, LOC106301539, LOC106301542, LOC106301559, LOC106301565, LOC106301575, LOC106301587, LOC106301602, LOC106301613, LOC106301634, LOC106301656, LOC106301695, LOC106301717, LOC106301776, LOC106301798, LOC106301840, LOC106301873, LOC106301891, LOC106301909,
LOC106301921, LOC106301923, LOC106301949, LOC106301961, LOC106301977, LOC106301982, LOC106301985, LOC106301987, LOC106301992, LOC106302011, LOC106302027, LOC106302077, LOC106302083, LOC106302084, LOC106302099, LOC106302118, LOC106302208, LOC106302227, LOC106302295, LOC106302306, LOC106302314, LOC106302327, LOC106302367, LOC106302432, LOC106302433,
LOC106302443, LOC106302453, LOC106302460, LOC106302488, LOC106302515, LOC106302525, LOC106302533, LOC106302538, LOC106302554, LOC106302566, LOC106302568, LOC106302570, LOC106302590, LOC106302604, LOC106302627, LOC106302646, LOC106302661, LOC106302678, LOC106302707, LOC106302719, LOC106302720, LOC106302726, LOC106302743, LOC106302748, LOC106302775,
LOC106302819, LOC106302848, LOC106302855, LOC106302864, LOC106302926, LOC106302927, LOC106302931, LOC106302932, LOC106302941, LOC106302946, LOC106302961, LOC106302979, LOC106302991, LOC106303007, LOC106303015, LOC106303041, LOC106303059, LOC106303060, LOC106303094, LOC106303095, LOC106303133, LOC106303145, LOC106303155, LOC106303161, LOC106303180,
LOC106303183, LOC106303210, LOC106303231, LOC106303258, LOC106303261, LOC106303268, LOC106303288, LOC106303297, LOC106303323, LOC106303325, LOC106303351, LOC106303362, LOC106303370, LOC106303398, LOC106303457, LOC106303458, LOC106303467, LOC106303481, LOC106303501, LOC106303506, LOC106303510, LOC106303565, LOC106303574, LOC106303609, LOC106303677,
LOC106303705, LOC106303728, LOC106303754, LOC106303776, LOC106303778, LOC106303783, LOC106303862, LOC106303866, LOC106303872, LOC106303898, LOC106303911, LOC106303976, LOC106304004, LOC106304032, LOC106304033, LOC106304035, LOC106304077, LOC106304169, LOC106304182, LOC106304186, LOC106304188, LOC106304250, LOC106304301, LOC106304303, LOC106304340,
LOC106304401, LOC106304403, LOC106304435, LOC106304444, LOC106304506, LOC106304532, LOC106304562, LOC106304585, LOC106304615, LOC106304641, LOC106304666, LOC106304692, LOC106304698, LOC106304702, LOC106304763, LOC106304766, LOC106304821, LOC106304861, LOC106304915, LOC106304932, LOC106304957, LOC106304970, LOC106305011, LOC106305149, LOC106305151,
LOC106305162, LOC106305192, LOC106305313, LOC106305352, LOC106305363, LOC106305400, LOC106305404, LOC106305413, LOC106305505, LOC106305535, LOC106305540, LOC106305594, LOC106305626, LOC106305661, LOC106305685, LOC106305693, LOC106305695, LOC106305710, LOC106305714, LOC106305717, LOC106305750, LOC106305796, LOC106305799, LOC106305803, LOC106305884,
LOC106305894, LOC106305898, LOC106305902, LOC106305915, LOC106305930, LOC106305957, LOC106305958, LOC106305972, LOC106306026, LOC106306027, LOC106306047, LOC106306101, LOC106306121, LOC106306149, LOC106306153, LOC106306180, LOC106306213, LOC106306216, LOC106306217, LOC106306232, LOC106306239, LOC106306249, LOC106306250, LOC106306321, LOC106306385,
LOC106306389, LOC106306438, LOC106306449, LOC106306453, LOC106306455, LOC106306473, LOC106306484, LOC106306486, LOC106306541, LOC106306584, LOC106306605, LOC106306629, LOC106306638, LOC106306673, LOC106306697, LOC106306702, LOC106306705, LOC106306720, LOC106306730, LOC106306759, LOC106306789, LOC106306808, LOC106306854, LOC106306870, LOC106306873,
LOC106306913, LOC106306928, LOC106306929, LOC106306946, LOC106306951, LOC106306953, LOC106306955, LOC106306970, LOC106306975, LOC106306991, LOC106306993, LOC106307002, LOC106307016, LOC106307039, LOC106307042, LOC106307056, LOC106307063, LOC106307118, LOC106307129, LOC106307142, LOC106307166, LOC106307177, LOC106307222, LOC106307266, LOC106307301,
LOC106307302, LOC106307370, LOC106307410, LOC106307427, LOC106307432, LOC106307440, LOC106307463, LOC106307468, LOC106307470, LOC106307491, LOC106307503, LOC106307505, LOC106307513, LOC106307530, LOC106307571, LOC106307579, LOC106307586, LOC106307588, LOC106307592, LOC106307651, LOC106307653, LOC106307688, LOC106307698, LOC106307721, LOC106307731,
LOC106307732, LOC106307751, LOC106307756, LOC106307759, LOC106307790, LOC106307865, LOC106307867, LOC106307883, LOC106307903, LOC106307913, LOC106307941, LOC106307948, LOC106307957, LOC106307987, LOC106307993, LOC106308060, LOC106308062, LOC106308067, LOC106308079, LOC106308091, LOC106308110, LOC106308123, LOC106308124, LOC106308157, LOC106308170,
LOC106308173, LOC106308211, LOC106308261, LOC106308304, LOC106308313, LOC106308348, LOC106308365, LOC106308371, LOC106308406, LOC106308424, LOC106308462, LOC106308492, LOC106308495, LOC106308527, LOC106308554, LOC106308563, LOC106308586, LOC106308600, LOC106308635, LOC106308640, LOC106308645, LOC106308666, LOC106308668, LOC106308689, LOC106308698,
LOC106308701, LOC106308708, LOC106308726, LOC106308733, LOC106308739, LOC106308753, LOC106308767, LOC106308811, LOC106308819, LOC106308822, LOC106308824, LOC106308843, LOC106308850, LOC106308851, LOC106308875, LOC106308911, LOC106308933, LOC106309022, LOC106309084, LOC106309088, LOC106309103, LOC106309142, LOC106309150, LOC106309154, LOC106309162,
LOC106309178, LOC106309195, LOC106309255, LOC106309260, LOC106309322, LOC106309331, LOC106309370, LOC106309406, LOC106309425, LOC106309477, LOC106309534, LOC106309540, LOC106309544, LOC106309570, LOC106309579, LOC106309589, LOC106309603, LOC106309627, LOC106309639, LOC106309669, LOC106309671, LOC106309674, LOC106309683, LOC106309696, LOC106309713,
LOC106309735, LOC106309770, LOC106309792, LOC106309802, LOC106309825, LOC106309899, LOC106309905, LOC106309911, LOC106309920, LOC106309928, LOC106309930, LOC106309936, LOC106309972, LOC106309992, LOC106310003, LOC106310047, LOC106310066, LOC106310071, LOC106310091, LOC106310126, LOC106310148, LOC106310152, LOC106310155, LOC106310156, LOC106310168,
LOC106310185, LOC106310209, LOC106310224, LOC106310230, LOC106310275, LOC106310305, LOC106310384, LOC106310399, LOC106310400, LOC106310460, LOC106310488, LOC106310502, LOC106310605, LOC106310622, LOC106310688, LOC106310692, LOC106310696, LOC106310742, LOC106310756, LOC106310764, LOC106310767, LOC106310782, LOC106310790, LOC106310805, LOC106310856,
LOC106310857, LOC106310875, LOC106310925, LOC106310994, LOC106310995, LOC106311017, LOC106311044, LOC106311049, LOC106311130, LOC106311179, LOC106311188, LOC106311189, LOC106311201, LOC106311217, LOC106311257, LOC106311267, LOC106311286, LOC106311337, LOC106311351, LOC106311364, LOC106311388, LOC106311423, LOC106311454, LOC106311477, LOC106311481,
LOC106311500, LOC106311520, LOC106311547, LOC106311558, LOC106311563, LOC106311565, LOC106311567, LOC106311573, LOC106311583, LOC106311587, LOC106311613, LOC106311629, LOC106311648, LOC106311699, LOC106311723, LOC106311724, LOC106311728, LOC106311741, LOC106311755, LOC106311769, LOC106311791, LOC106311843, LOC106311845, LOC106311854, LOC106311913,
LOC106311918, LOC106311926, LOC106311936, LOC106311992, LOC106311993, LOC106311994, LOC106311996, LOC106312030, LOC106312037, LOC106312058, LOC106312077, LOC106312095, LOC106312110, LOC106312145, LOC106312155, LOC106312171, LOC106312191, LOC106312200, LOC106312201, LOC106312203, LOC106312210, LOC106312221, LOC106312225, LOC106312251, LOC106312260,
LOC106312263, LOC106312284, LOC106312286, LOC106312292, LOC106312300, LOC106312301, LOC106312325, LOC106312354, LOC106312358, LOC106312372, LOC106312375, LOC106312391, LOC106312394, LOC106312404, LOC106312417, LOC106312418, LOC106312423, LOC106312453, LOC106312463, LOC106312465, LOC106312476, LOC106312495, LOC106312504, LOC106312506, LOC106312534,
LOC106312543, LOC106312557, LOC106312559, LOC106312560, LOC106312563, LOC106312579, LOC106312581, LOC106312586, LOC106312588, LOC106312622, LOC106312637, LOC106312655, LOC106312656, LOC106312657, LOC106312671, LOC106312683, LOC106312702, LOC106312727, LOC106312745, LOC106312746, LOC106312809, LOC106312817, LOC106312835, LOC106312837, LOC106312848,
LOC106312858, LOC106312860, LOC106312864, LOC106312891, LOC106312927, LOC106312948, LOC106312959, LOC106313008, LOC106313009, LOC106313022, LOC106313033, LOC106313083, LOC106313108, LOC106313147, LOC106313206, LOC106313218, LOC106313298, LOC106313310, LOC106313320, LOC106313371, LOC106313374, LOC106313381, LOC106313415, LOC106313417, LOC106313426,
LOC106313456, LOC106313498, LOC106313517, LOC106313521, LOC106313597, LOC106313601, LOC106313605, LOC106313634, LOC106313653, LOC106313664, LOC106313665, LOC106313681, LOC106313691, LOC106313695, LOC106313728, LOC106313738, LOC106313742, LOC106313756, LOC106313800, LOC106313805, LOC106313809, LOC106313848, LOC106313879, LOC106313929, LOC106313960,
LOC106314007, LOC106314012, LOC106314015, LOC106314043, LOC106314075, LOC106314108, LOC106314111, LOC106314139, LOC106314142, LOC106314172, LOC106314207, LOC106314208, LOC106314338, LOC106314357, LOC106314363, LOC106314392, LOC106314422, LOC106314426, LOC106314484, LOC106314487, LOC106314543, LOC106314559, LOC106314574, LOC106314593, LOC106314608,
LOC106314617, LOC106314625, LOC106314627, LOC106314633, LOC106314637, LOC106314679, LOC106314711, LOC106314713, LOC106314764, LOC106314770, LOC106314819, LOC106314849, LOC106314869, LOC106314883, LOC106314960, LOC106314967, LOC106314970, LOC106315000, LOC106315031, LOC106315092, LOC106315172, LOC106315193, LOC106315213, LOC106315220, LOC106315232,
LOC106315279, LOC106315296, LOC106315307, LOC106315345, LOC106315365, LOC106315373, LOC106315379, LOC106315384, LOC106315399, LOC106315401, LOC106315406, LOC106315417, LOC106315482, LOC106315501, LOC106315507, LOC106315526, LOC106315542, LOC106315547, LOC106315569, LOC106315570, LOC106315574, LOC106315585, LOC106315610, LOC106315614, LOC106315633,
LOC106315687, LOC106315727, LOC106315729, LOC106315756, LOC106315768, LOC106315773, LOC106315774, LOC106315809, LOC106315813, LOC106315841, LOC106315849, LOC106315857, LOC106315869, LOC106315915, LOC106315921, LOC106315924, LOC106315943, LOC106315944, LOC106315952, LOC106315963, LOC106315977, LOC106315990, LOC106316025, LOC106316052, LOC106316092,
LOC106316102, LOC106316122, LOC106316153, LOC106316180, LOC106316208, LOC106316251, LOC106316266, LOC106316296, LOC106316344, LOC106316416, LOC106316564, LOC106316594, LOC106316631, LOC106316661, LOC106316674, LOC106316685, LOC106316702, LOC106316726, LOC106316738, LOC106316774, LOC106316786, LOC106316808, LOC106316822, LOC106316876, LOC106316880,
LOC106316929, LOC106316954, LOC106316956, LOC106316966, LOC106317000, LOC106317008, LOC106317063, LOC106317067, LOC106317087, LOC106317112, LOC106317183, LOC106317210, LOC106317213, LOC106317223, LOC106317224, LOC106317237, LOC106317246, LOC106317284, LOC106317288, LOC106317310, LOC106317324, LOC106317343, LOC106317394, LOC106317408, LOC106317413,
LOC106317418, LOC106317510, LOC106317514, LOC106317544, LOC106317561, LOC106317626, LOC106317653, LOC106317655, LOC106317692, LOC106317716, LOC106317724, LOC106317735, LOC106317742, LOC106317773, LOC106317818, LOC106317819, LOC106317828, LOC106317838, LOC106317878, LOC106317889, LOC106317895, LOC106317925, LOC106317926, LOC106317935, LOC106317974,
LOC106317977, LOC106317987, LOC106317989, LOC106317990, LOC106317999, LOC106318033, LOC106318045, LOC106318054, LOC106318067, LOC106318104, LOC106318121, LOC106318125, LOC106318150, LOC106318156, LOC106318170, LOC106318183, LOC106318189, LOC106318197, LOC106318215, LOC106318225, LOC106318228, LOC106318235, LOC106318245, LOC106318250, LOC106318308,
LOC106318315, LOC106318319, LOC106318320, LOC106318333, LOC106318349, LOC106318350, LOC106318354, LOC106318355, LOC106318358, LOC106318363, LOC106318418, LOC106318423, LOC106318516, LOC106318521, LOC106318550, LOC106318558, LOC106318559, LOC106318564, LOC106318631, LOC106318650, LOC106318651, LOC106318656, LOC106318676, LOC106318677, LOC106318681

Regulon: LOC106292942 targets
